Organism: Gossypium hirsutum
Source: MapMan bin assignment (PLAZA 5.0)

Genes assigned to this bin (12):
Gohir.A08G207400, Gohir.A03G077300, Gohir.A03G148100, Gohir.D02G171300, Gohir.D02G091900, Gohir.A05G201700, Gohir.D06G015400, Gohir.D11G281100, Gohir.A06G017300, Gohir.A11G270900, Gohir.D05G204800, Gohir.D08G224000

MapMan bin: Protein modification > phosphorylation > protein serine/threonine phosphatase superfamily > PPM/PP2C Mn/Mg-dependent phosphatase families > clade H phosphatase
Identifier: 18.4.25.2.8
Parent bin: Protein modification > phosphorylation > protein serine/threonine phosphatase superfamily > PPM/PP2C Mn/Mg-dependent phosphatase families
